Organism: Brachypodium distachyon
Source: MapMan bin assignment (PLAZA 5.0)

Genes assigned to this bin (1):
- LOC100827029 (pentatricopeptide repeat-containing protein At2g35030, mitochondrial)

MapMan bin: RNA processing > organelle machinery > RNA modification > C-to-U RNA editing > PPR-type RNA editing factor activities > RNA editing factor (COD1)
Identifier: 16.11.3.3.4.63
Parent bin: RNA processing > organelle machinery > RNA modification > C-to-U RNA editing > PPR-type RNA editing factor activities
